Galactose metabolism in Acidovorax temperans

Class: Carbohydrate metabolism. Proteins placed by automatic annotation (unreviewed entries).

Member: UDP-glucose 4-epimerase (EC 5.1.3.2). Genes: RP29_15155 (A0A0D7K5S6)
  UDP-alpha-D-glucose = UDP-alpha-D-galactose [RHEA:22168]
